# Base excision repair - Corynebacterium kroppenstedtii
KEGG pathway ckp03410
Organism: Corynebacterium kroppenstedtii (Prokaryotes > Bacteria > Actinomycetota > Corynebacterium)
The steps and any description are KEGG's general ones. This genome's genes are matched to them by orthology.
Class: Genetic Information Processing > Replication and repair

[Genes]
  ckrop_2005: endonuclease III [K10773; EC 3.2.2.-, 4.2.99.18]
  ckrop_1204: uracil-DNA glycosylase [K03648; EC 3.2.2.27]
  mutY (ckrop_0338): A/G-specific DNA glycosylase [K03575; EC 3.2.2.31]
  ckrop_1563: 3-methyladenine DNA glycosylase [K03652; EC 3.2.2.21]
  ckrop_1022: putative formamidopyrimidine-DNA glycosylase [K10563; EC 3.2.2.23, 4.2.99.18]
  ckrop_1430: DNA-3-methyladenine glycosidase I [K01246; EC 3.2.2.20]
  exoA (ckrop_1560): putative exodeoxyribonuclease [K01142; EC 3.1.11.2]
  ckrop_1676: exodeoxyribonuclease III [K01142; EC 3.1.11.2]
  ckrop_1256: DNA ligase [K01972; EC 6.5.1.2]
